D-ribose degradation in Streptomyces alboniger

Class: Carbohydrate metabolism. Proteins placed by automatic annotation (unreviewed entries).

Sub-pathway: D-ribose 5-phosphate from beta-D-ribopyranose
Step 1 of 2: D-ribose pyranase (EC 5.4.99.62). Genes: rbsD (CP975_28265, A0A5J6HNB6)
  beta-D-ribopyranose = beta-D-ribofuranose [RHEA:25432]
Step 2 of 2: ribokinase (EC 2.7.1.15). Genes: rbsK (CP975_08850, A0A5J6HDI5), rbsK (CP975_28270, A0A5J6HKT8)
  D-ribose + ATP = D-ribose 5-phosphate + ADP + H(+) [RHEA:13697]
